Pentose phosphate pathway in Micrococcus lylae NBRC 15355
Subsystem of EMBL GEMs Micrococcus lylae NBRC 15355, a genome-scale metabolic model of Micrococcus lylae NBRC 15355. It holds 8 reactions and 6 genes.
The model file names no subsystems; reactions are grouped by the subsystem or pathway that their identifiers have in BiGG, VMH, KEGG or MetaCyc, so a group may be only a fragment of its pathway.

1. Glucose 6-phosphate dehydrogenase (G6PDH2r), EC 1.1.1.49
   D-Glucose 6-phosphate + NADP+ <=> 6-phospho-D-glucono-1,5-lactone + H+ + NADPH  (cytosol)
   Genes: WP_067188967.1

2. 6-phosphogluconolactonase (PGL), EC 3.1.1.31
   6-phospho-D-glucono-1,5-lactone + H2O => 6-Phospho-D-gluconate + H+  (cytosol)

3. Phosphogluconate dehydrogenase (GND), EC 1.1.1.44
   6-Phospho-D-gluconate + NADP+ => CO2 + NADPH + D-Ribulose 5-phosphate  (cytosol)
   Genes: WP_082739777.1

4. Ribulose 5-phosphate 3-epimerase (RPE), EC 5.1.3.1
   D-Ribulose 5-phosphate <=> D-Xylulose 5-phosphate  (cytosol)
   Genes: WP_067188886.1

5. Transketolase (TKT1), EC 2.2.1.1
   Alpha-D-Ribose 5-phosphate + D-Xylulose 5-phosphate <=> Glyceraldehyde 3-phosphate + Sedoheptulose 7-phosphate  (cytosol)
   Genes: WP_082740144.1

6. Transaldolase (TALA), EC 2.2.1.2
   Glyceraldehyde 3-phosphate + Sedoheptulose 7-phosphate <=> D-Erythrose 4-phosphate + D-Fructose 6-phosphate  (cytosol)
   Genes: WP_067188971.1

7. Transketolase (TKT2), EC 2.2.1.1
   D-Erythrose 4-phosphate + D-Xylulose 5-phosphate <=> D-Fructose 6-phosphate + Glyceraldehyde 3-phosphate  (cytosol)
   Genes: WP_082740144.1

8. Ribose-5-phosphate isomerase (RPI), EC 5.3.1.6
   Alpha-D-Ribose 5-phosphate <=> D-Ribulose 5-phosphate  (cytosol)
   Genes: WP_067190188.1